EMBL GEMs Microvirgula aerodenitrificans DSM 15089: Methylglyoxal Metabolism
Organism: Microvirgula aerodenitrificans DSM 15089
5 reactions and 5 genes.
The model file names no subsystems; reactions are grouped by the subsystem or pathway that their identifiers have in BiGG, VMH, KEGG or MetaCyc, so a group may be only a fragment of its pathway.

reaction | equation | compartment | EC | gene rule | PMID
LCARR: Lacaldehyde reductase (R-propane-1,2-diol forming) | H+ + D-Lactaldehyde + NADH <-> (R)-Propane-1,2-diol + NAD+ | cytosol | 1.1.1.77 | - | -
MGSA: Methylglyoxal synthase | Dihydroxyacetone phosphate -> Methylglyoxal + Phosphate | cytosol | 4.2.3.3 | none (spontaneous) | -
ALR2: Aldose reductase (methylglyoxal) | H+ + Methylglyoxal + NADPH -> Acetol + NADP+ | cytosol | 1.1.1.- | WP_028497713.1 or WP_028498771.1 | -
LGTHL: Lactoylglutathione lyase | Reduced glutathione + Methylglyoxal -> (R)-S-Lactoylglutathione | cytosol | 4.4.1.5 | WP_028500560.1 | -
GLYOX: Hydroxyacylglutathione hydrolase | H2O + (R)-S-Lactoylglutathione -> Reduced glutathione + H+ + D-Lactate | cytosol | 3.1.2.6 | WP_028497690.1 or WP_028498827.1 | -

Genes: WP_028497713.1, WP_028498771.1, WP_028497690.1, WP_028498827.1, WP_028500560.1